Organism: Eragrostis curvula
Source: MapMan bin assignment (PLAZA 5.0)

Genes assigned to this bin (3):
- EJB05_07217
- EJB05_18471
- EJB05_21384

MapMan bin: Carbohydrate metabolism > nucleotide sugar biosynthesis > GDP-D-mannose biosynthesis > GDP-D-mannose pyrophosphorylase (VTC1)
Identifier: 3.13.1.1
Parent bin: Carbohydrate metabolism > nucleotide sugar biosynthesis > GDP-D-mannose biosynthesis
